S-adenosyl-L-methionine biosynthesis in Trinickia fusca

Class: Amino-acid biosynthesis. Proteins placed by automatic annotation (unreviewed entries).

Sub-pathway: S-adenosyl-L-methionine from L-methionine
Step 1 of 1: methionine adenosyltransferase (EC 2.5.1.6). Genes: metK (D7S89_11750, A0A494XFN1)
  L-methionine + ATP + H2O = S-adenosyl-L-methionine + phosphate + diphosphate [RHEA:21080]
